A KEGG organism pathway
Organism: Tinamus guttatus (white-throated tinamou) (Eukaryotes > Animals > Birds > Palaeognathae)
Genes are placed on KEGG's reference pathway by orthology. The organism may not use every step.
Only part of this genome's gene assignments is listed here.

[Genes]
  POLD2 (104574184): DNA polymerase delta subunit 2 [K02328]
  POLD3 (104574046): DNA polymerase delta subunit 3 [K03504]
  PCNA (104577841): proliferating cell nuclear antigen [K04802]
  RPA1 (104580933): replication protein A 70 kDa DNA-binding subunit [K07466]
  MLH1 (104576410): DNA mismatch repair protein MLH1 [K08734]
  MSH2 (104565027): DNA mismatch repair protein MSH2 [K08735]
  MSH3 (104574299): DNA mismatch repair protein MSH3 [K08736]
  MSH6 (104565019): DNA mismatch repair protein MSH6 [K08737]
  RPA2 (104575746): replication protein A 32 kDa subunit [K10739]
  RPA3 (104580849): replication protein A 14 kDa subunit [K10740]
  EXO1 (104567137): exonuclease 1 [K10746; EC 3.1.-.-]
  LIG1 (104568919): DNA ligase 1 [K10747; EC 6.5.1.1, 6.5.1.6, 6.5.1.7]
  RFC1 (104572054): replication factor C subunit 1 [K10754]
  RFC2 (104572660): replication factor C subunit 2 [K10755]
  RFC4 (104578047): replication factor C subunit 4 [K10755]
  RFC5 (104566766): replication factor C subunit 5 [K10756]
  RFC3 (104567562): replication factor C subunit 3 [K10756]
  PMS2 (104575888): DNA mismatch repair protein PMS2 [K10858]

Name of this pathway: Mismatch repair - Tinamus guttatus (white-throated tinamou)
KEGG pathway tgt03430
Class: Genetic Information Processing > Replication and repair
